A KEGG organism pathway
Organism: Oricola thermophila (Prokaryotes > Bacteria > Alphaproteobacteria > Oricola)
The steps and any description are KEGG's general ones. This genome's genes are matched to them by orthology.

Reaction sequence 1 (genes listed for only part of it)
(1) Chorismate <=> 4-Hydroxybenzoate. Reaction R01302. No gene is listed for this step.
(2) 4-Hydroxybenzoate + all-trans-Polyprenyl diphosphate => 4-Hydroxy-3-polyprenylbenzoate. all-trans-Polyprenyl diphosphate + 4-Hydroxybenzoate <=> 4-Hydroxy-3-polyprenylbenzoate + Diphosphate (R05000, EC 2.5.1.39). Catalysed by 4-hydroxybenzoate polyprenyltransferase: HTY61_10890.
(3) 4-Hydroxy-3-polyprenylbenzoate => 2-Polyprenylphenol. Reaction R04985. No gene is listed for this step.
(4) 2-Polyprenylphenol => 2-Polyprenyl-6-hydroxyphenol. Reaction R08768. No gene is listed for this step.
(5) 2-Polyprenyl-6-hydroxyphenol => 2-Polyprenyl-6-methoxyphenol. 2-Polyprenyl-6-hydroxyphenol + S-Adenosyl-L-methionine <=> 2-Polyprenyl-6-methoxyphenol + S-Adenosyl-L-homocysteine (R08769, EC 2.1.1.222). Catalysed by 2-polyprenyl-6-hydroxyphenyl methylase / 3-demethylubiquinone-9 3-methyltransferase: ubiG (HTY61_18000).
(6) 2-Polyprenyl-6-methoxyphenol => 2-Methoxy-6-all-trans-polyprenyl-1,4-benzoquinol. 2-Polyprenyl-6-methoxyphenol + Oxygen <=> 2-Methoxy-6-all-trans-polyprenyl-1,4-benzoquinol + H2O (R12658, EC 1.14.13.-). Catalysed by 2-octaprenyl-6-methoxyphenol hydroxylase: HTY61_06530, HTY61_16160.
(7) 2-Methoxy-6-all-trans-polyprenyl-1,4-benzoquinol => 5-Methoxy-2-methyl-3-(all-trans-polyprenyl)benzene-1,4-diol. S-Adenosyl-L-methionine + 2-Methoxy-6-all-trans-polyprenyl-1,4-benzoquinol <=> S-Adenosyl-L-homocysteine + 5-Methoxy-2-methyl-3-(all-trans-polyprenyl)benzene-1,4-diol (R09737, EC 2.1.1.201). Catalysed by demethylmenaquinone methyltransferase / 2-methoxy-6-polyprenyl-1,4-benzoquinol methylase: ubiE (HTY61_15450).
(8) 5-Methoxy-2-methyl-3-(all-trans-polyprenyl)benzene-1,4-diol => 3-Demethylubiquinol. Reaction R12067. No gene is listed for this step.
(9) 3-Demethylubiquinol => Ubiquinol. S-Adenosyl-L-methionine + 3-Demethylubiquinol <=> S-Adenosyl-L-homocysteine + Ubiquinol (R12657, EC 2.1.1.64). Catalysed by 2-polyprenyl-6-hydroxyphenyl methylase / 3-demethylubiquinone-9 3-methyltransferase: ubiG.

Further reactions
* Demethylmenaquinol => Menaquinol. Demethylmenaquinol + S-Adenosyl-L-methionine <=> Menaquinol + S-Adenosyl-L-homocysteine (R09736, EC 2.1.1.163). Catalysed by demethylmenaquinone methyltransferase / 2-methoxy-6-polyprenyl-1,4-benzoquinol methylase: ubiE.
* Phylloquinone => Phylloquinol. Phylloquinone + NADH + H+ <=> Phylloquinol + NAD+ (R03816, EC 1.6.5.2). Catalysed by NAD(P)H dehydrogenase (quinone): wrbA (HTY61_01060); NAD(P)H dehydrogenase (quinone): HTY61_09360, HTY61_11365.
* Menaquinone => Menaquinol. Menaquinone + H+ + NADH <=> Menaquinol + NAD+ (R02964, EC 1.6.5.2). Catalysed by NAD(P)H dehydrogenase (quinone): wrbA; NAD(P)H dehydrogenase (quinone): HTY61_09360, HTY61_11365.
* 3-(4-Hydroxyphenyl)pyruvate => Homogentisate. 3-(4-Hydroxyphenyl)pyruvate + Oxygen <=> Homogentisate + CO2 (R02521, EC 1.13.11.27). Catalysed by 4-hydroxyphenylpyruvate dioxygenase: hppD (HTY61_15085).
* 2-Polyprenyl-6-methoxyphenol + Oxygen <=> 2-Polyprenyl-6-methoxy-1,4-benzoquinone + H2O (R08773, EC 1.14.13.-). Catalysed by 2-octaprenyl-6-methoxyphenol hydroxylase: HTY61_06530, HTY61_16160.
* 2-Polyprenyl-6-methoxy-1,4-benzoquinone + S-Adenosyl-L-methionine <=> 2-Polyprenyl-3-methyl-6-methoxy-1,4-benzoquinone + S-Adenosyl-L-homocysteine (R08774). Catalysed by demethylmenaquinone methyltransferase / 2-methoxy-6-polyprenyl-1,4-benzoquinol methylase: ubiE.

Compounds on the reference map, across all species
L-Tyrosine; 4-Hydroxybenzoate; p-Coumaroyl-CoA; Chorismate; Geranyl diphosphate; Geranylgeranyl diphosphate; Ubiquinol; trans-Cinnamate; Homogentisate; 4-Coumarate; Menaquinone; Isochorismate; 3-(4-Hydroxyphenyl)pyruvate; Phylloquinone; alpha-Tocopherol; gamma-Tocopherol; 2-Succinylbenzoate; 4-Hydroxybenzoyl-CoA; 2-Succinylbenzoyl-CoA; Phylloquinol; 1,4-Dihydroxy-2-naphthoate; (R)-3-(4-Hydroxyphenyl)lactate; 4-(beta-D-Glucosyloxy)benzoate; all-trans-Nonaprenyl diphosphate; Phytyl diphosphate; 2-Polyprenylphenol; (1R,6R)-6-Hydroxy-2-succinylcyclohexa-2,4-diene-1-carboxylate; Menaquinol; all-trans-Polyprenyl diphosphate; 4-Hydroxy-3-polyprenylbenzoate; Vitamin K1 epoxide; Spirodilactone; Geranylhydroquinone; 2-Phytyl-1,4-naphthoquinone; delta-Tocopherol; beta-Tocopherol; alpha-Tocotrienol; beta-Tocotrienol; gamma-Tocotrienol; delta-Tocotrienol; 1,4-Dihydroxy-2-naphthoyl-CoA; 2-Methyl-6-phytylquinol; 2,3-Dimethyl-5-phytylquinol; 2-Succinyl-5-enolpyruvyl-6-hydroxy-3-cyclohexene-1-carboxylate; Plastoquinol-9; Futalosine; Dehypoxanthine futalosine; Cyclic dehypoxanthine futalosine; 1,4-Dihydroxy-6-naphthoate; Shikonin; 2-Polyprenyl-6-hydroxyphenol; 2-Polyprenyl-6-methoxyphenol; 3,4-Dihydroxy-5-polyprenylbenzoate; 3-Methoxy-4-hydroxy-5-polyprenylbenzoate; 2-Methyl-6-solanyl-1,4-benzoquinol; Geranyl-hydroxybenzoate; 3''-Hydroxy-geranylhydroquinone; Deoxyshikonin; Dihydroechinofuran; Dihydroshikonofuran; Demethylmenaquinol; 2-Methoxy-6-all-trans-polyprenyl-1,4-benzoquinol; 5-Methoxy-2-methyl-3-(all-trans-polyprenyl)benzene-1,4-diol; 2,3-Epoxymenaquinone; 6-Geranylgeranyl-2-methylbenzene-1,4-diol; 6-Geranylgeranyl-2,3-dimethylbenzene-1,4-diol; 3-[(1-Carboxyvinyl)oxy]benzoate; 6-Amino-6-deoxyfutalosine; Demethylphylloquinol; 3-Demethylubiquinol; 2-Carboxy-1,4-naphthoquinone

The pathway described above: Ubiquinone and other terpenoid-quinone biosynthesis - Oricola thermophila
KEGG pathway orm00130
Class: Metabolism > Metabolism of cofactors and vitamins

Ubiquinone (UQ), also called coenzyme Q, and plastoquinone (PQ) are electron carriers in oxidative phosphorylation and photosynthesis, respectively. The quinoid nucleus of ubiquinone is derived from the shikimate pathway; 4-hydroxybenzoate is directly formed from chorismate in bacteria, while it can be formed from either chorismate or tyrosine in yeast. The following biosynthesis of terpenoid moiety involves reactions of prenylation, decarboxylation, and three hydroxylations alternating with three methylations. The order of these reactions are somewhat different between bacteria and yeast. Phylloquinone (vitamin K1), menaquinone (vitamin K2), and tocopherol (vitamin E) are fat-soluble vitamins. Phylloquinone is a compound present in all photosynthetic plants serving as a cofactor for photosystem I-mediated electron transport. Menaquinone is an obligatory component of the electron-transfer pathway in bacteria.

Related pathways
* Oxidative phosphorylation; Phenylalanine, tyrosine and tryptophan biosynthesis; Terpenoid backbone biosynthesis
